Urate degradation in Thermocatellispora tengchongensis

Class: Purine metabolism. Proteins placed by automatic annotation (unreviewed entries).

Sub-pathway: (S)-allantoin from urate
Step 1 of 3: factor independent urate hydroxylase (EC 1.7.3.3). Genes: HNP84_001336 (A0A840P114)
  urate + O2 + H2O = 5-hydroxyisourate + H2O2 [RHEA:21368]
